Vesicle trafficking > post-Golgi trafficking > coat protein recruiting
Selaginella moellendorffii, MapMan bin assignment (PLAZA 5.0)

Identifier: 22.3.2
Parent bin: Vesicle trafficking > post-Golgi trafficking
Child terms with annotated genes: Vesicle trafficking > post-Golgi trafficking > coat protein recruiting > ARF-GTPase (5); Vesicle trafficking > post-Golgi trafficking > coat protein recruiting > ARF-GTPase guanyl-nucleotide exchange (5); Vesicle trafficking > post-Golgi trafficking > coat protein recruiting > ARF-GTPase activation (9)

Vesicle trafficking > post-Golgi trafficking > coat protein recruiting > ARF-GTPase (5):
SMO351G0624, SMO146G0039, SMO367G1077, SMO143G0329, SMO364G0041

Vesicle trafficking > post-Golgi trafficking > coat protein recruiting > ARF-GTPase guanyl-nucleotide exchange (5):
- SMO347G0425
- SMO143G0024
- SMO364G0794
- SMO144G0125
- SMO197G0082

Vesicle trafficking > post-Golgi trafficking > coat protein recruiting > ARF-GTPase activation (9):
- SMO169G0167
- SMO364G0642
- SMO147G0371
- SMO367G0180
- SMO164G0005
- SMO246G0023
- SMO340G0257
- SMO143G0171
- SMO298G0017
